A KEGG organism pathway
Organism: Gulosibacter sediminis (Prokaryotes > Bacteria > Actinomycetota > Gulosibacter)
The steps and any description are KEGG's general ones. This genome's genes are matched to them by orthology.

Reactions
* 3-Hydroxyanthranilate => Cinnavalininate. 2 3-Hydroxyanthranilate + 4 Oxygen <=> Cinnavalininate + 2 Superoxide + 2 Hydrogen peroxide + 2 H+ (R02670, EC 1.11.1.6). Catalysed by catalase: M3M28_09985.
* Indole-3-acetaldehyde => Indole-3-acetate. Indole-3-acetaldehyde + NAD+ + H2O <=> Indole-3-acetate + NADH + H+ (R02678, EC 1.2.1.3). Catalysed by aldehyde dehydrogenase (NAD+): M3M28_08680.
* (Indol-3-yl)acetamide => Indole-3-acetate. (Indol-3-yl)acetamide + H2O <=> Indole-3-acetate + Ammonia (R03096, EC 3.5.1.4). Catalysed by amidase: M3M28_05460, M3M28_02875.
* 3-Indoleacetonitrile => Indole-3-acetate. 3-Indoleacetonitrile + 2 H2O <=> Indole-3-acetate + Ammonia (R03093, EC 3.5.5.1). Catalysed by nitrilase: M3M28_10880.
* 2-Oxoadipate => Glutaryl-CoA. 2-Oxoadipate + CoA + NAD+ <=> Glutaryl-CoA + CO2 + NADH + H+ (R01933, EC 1.2.1.-). Catalysed by dihydrolipoyl dehydrogenase: lpdA (M3M28_06185).
* Glutaryl-CoA => Crotonoyl-CoA. Glutaryl-CoA + Electron-transferring flavoprotein <=> Crotonoyl-CoA + Reduced electron-transferring flavoprotein + CO2 (R02488, EC 1.3.8.6). Catalysed by glutaryl-CoA dehydrogenase: M3M28_09790.
* Crotonoyl-CoA => (S)-3-Hydroxybutanoyl-CoA. (S)-3-Hydroxybutanoyl-CoA <=> Crotonoyl-CoA + H2O (R03026, EC 4.2.1.17). Catalysed by enoyl-CoA hydratase: M3M28_03890.
* Acetoacetyl-CoA => Acetyl-CoA. 2 Acetyl-CoA <=> CoA + Acetoacetyl-CoA (R00238, EC 2.3.1.9). Catalysed by acetyl-CoA C-acetyltransferase: M3M28_01505.
* 5-Hydroxyindoleacetaldehyde => 5-Hydroxyindoleacetate. 5-Hydroxyindoleacetaldehyde + NAD+ + H2O <=> 5-Hydroxyindoleacetate + H+ + NADH (R04903, EC 1.2.1.3). Catalysed by aldehyde dehydrogenase (NAD+): M3M28_08680.

This pathway is Tryptophan metabolism - Gulosibacter sediminis.
KEGG pathway gsd00380
Class: Metabolism > Amino acid metabolism
